N(7)-methylguanine-tRNA biosynthesis in Jeotgalibacillus proteolyticus

Class: tRNA modification. Proteins placed by automatic annotation (unreviewed entries).

Member: tRNA (guanine(46)-N(7))-methyltransferase (EC 2.1.1.33). Genes: trmB (C4B60_06430, A0A2S5GFB0)
  guanosine(46) in tRNA + S-adenosyl-L-methionine = N(7)-methylguanosine(46) in tRNA + S-adenosyl-L-homocysteine [RHEA:42708]
